Biotin biosynthesis in Leptospira meyeri

Class: Cofactor biosynthesis. Proteins placed by automatic annotation (unreviewed entries).

Sub-pathway: 7,8-diaminononanoate from 8-amino-7-oxononanoate (SAM route)
Step 1 of 1: adenosylmethionine--8-amino-7-oxononanoate transaminase (EC 2.6.1.62). Genes: bioA (CLV96_1415, A0A4R8MSP0)
  (8S)-8-amino-7-oxononanoate + S-adenosyl-L-methionine = S-adenosyl-4-methylsulfanyl-2-oxobutanoate + (7R,8S)-7,8-diammoniononanoate [RHEA:16861]

Sub-pathway: biotin from 7,8-diaminononanoate
Step 1 of 2: dethiobiotin synthase (EC 6.3.3.3). Genes: bioD (CLV96_1416, A0A4V3HIL8)
  (7R,8S)-7,8-diammoniononanoate + CO2 + ATP = (4R,5S)-dethiobiotin + ADP + phosphate + 3 H(+) [RHEA:15805]
  (7R,8S)-8-amino-7-(carboxyamino)nonanoate + ATP = (4R,5S)-dethiobiotin + ADP + phosphate + H(+) [RHEA:63684]
Step 2 of 2: biotin synthase (EC 2.8.1.6). Genes: bioB (CLV96_1414, A0A4R8MSL5)
  (4R,5S)-dethiobiotin + (sulfur carrier)-SH + 2 reduced [2Fe-2S]-[ferredoxin] + 2 S-adenosyl-L-methionine = (sulfur carrier)-H + biotin + 2 5'-deoxyadenosine + 2 L-methionine + 2 oxidized [2Fe-2S]-[ferredoxin] [RHEA:22060]
